Type IVB secretion/DNA transfer system in Candidatus Pseudothioglobus singularis PS1

Genome GCF_001281385.1 (Gammaproteobacteria); 1 of 7 orthologous groups present.

- DotG, Type IVB secretion/DNA transfer system protein DotG/IcmE, contains pentapeptide repeats (COG1357): W908_RS08165 (WP_236849147.1, 172 aa)
Not found in this genome: DotC (COG6034), DotD (COG6035), DotE (COG6036), DotF (COG6037), DotH (COG6038), DotN (COG6039)
